A KEGG organism pathway
Organism: Acinetobacter baylyi (Prokaryotes > Bacteria > other Gammaproteobacteria > Acinetobacter)
Genes are placed on KEGG's reference pathway by orthology. The organism may not use every step.

Interactions and regulation (reference wiring, genes placed by orthology):
ACIAD0633 [MMAB] activates Cob(II)alamin by binding.

Genes:
metH (ACIAD1045): 5-methyltetrahydrofolate--homocysteine methyltransferase [K00548; EC 2.1.1.13]
ACIAD0633: cob(I)alamin adenosyltransferase [K00798; EC 2.5.1.17]

The pathway described above: Cobalamin transport and metabolism - Acinetobacter baylyi
KEGG pathway aci04980
Class: Organismal Systems > Digestive system
